Gut microbiome atlas model msp_0188: Glycolysis / Gluconeogenesis
Organism: Erysipelatoclostridium sp1 (metagenomic species pangenome msp_0188)
20 reactions.
The model file names no subsystems; reactions are grouped by the subsystem or pathway that their identifiers have in BiGG, VMH, KEGG or MetaCyc, so a group may be only a fragment of its pathway.

1. ATP:oxaloacetate carboxy-lyase (transphosphorylating) (rxn00247), EC 4.1.1.49
   ATP + Oxaloacetate + H+ -> ADP + CO2 + Phosphoenolpyruvate  (cytosol)

2. ATP:pyruvate O2-phosphotransferase (rxn00148), EC 2.7.1.40
   ADP + Phosphoenolpyruvate -> ATP + Pyruvate  (cytosol)

3. pyruvate:thiamin diphosphate acetaldehydetransferase (rxn00011), EC 1.2.4.1, 2.2.1.6, 4.1.1.1
   Pyruvate + TPP + H+ -> CO2 + 2-Hydroxyethyl-ThPP  (cytosol)

4. pyruvate:ferredoxin 2-oxidoreductase (CoA-acetylating) (rxn13974), EC 1.2.7.1
   CoA + Pyruvate + 2 Oxidizedferredoxin -> CO2 + Acetyl-CoA + 2 H+ + 2 Reducedferredoxin  (cytosol)

5. 2-Phospho-D-glycerate hydro-lyase (rxn00459), EC 4.2.1.11
   2-Phospho-D-glycerate <-> H2O + Phosphoenolpyruvate  (cytosol)

6. Ethanol:NAD+ oxidoreductase (rxn00543), EC 1.1.1.1, 1.1.1.71
   NAD + Ethanol <-> NADH + H+ + Acetaldehyde  (cytosol)

7. alpha-D-Glucose 1-phosphate 1,6-phosphomutase (rxn00704), EC 5.4.2.2, 5.4.2.5
   Glucose-1-phosphate <-> D-glucose-6-phosphate  (cytosol)

8. alpha-D-Glucose 6-phosphate ketol-isomerase (rxn01977), EC 5.1.3.15, 5.3.1.9
   D-glucose-6-phosphate <-> beta-D-Glucose 6-phosphate  (cytosol)

9. beta-D-Glucose 6-phosphate ketol-isomerase (rxn02380), EC 5.3.1.9
   beta-D-Glucose 6-phosphate <-> D-fructose-6-phosphate  (cytosol)

10. D-Glyceraldehyde-3-phosphate ketol-isomerase (rxn00747), EC 5.3.1.1
   Glyceraldehyde3-phosphate <-> Glycerone-phosphate  (cytosol)

11. D-Glyceraldehyde-3-phosphate:NAD+ oxidoreductase(phosphorylating) (rxn00781), EC 1.2.1.12, 1.2.1.13, 1.2.1.59
   NAD + Phosphate + Glyceraldehyde3-phosphate <-> NADH + 1,3-Bisphospho-D-glycerate  (cytosol)

12. ATP:3-phospho-D-glycerate 1-phosphotransferase (rxn01100), EC 2.7.2.3
   ADP + 1,3-Bisphospho-D-glycerate -> ATP + H+ + 3-Phosphoglycerate  (cytosol)

13. 2-Phospho-D-glycerate 2,3-phosphomutase (rxn01106), EC 5.4.2.1, 5.4.2.4
   2-Phospho-D-glycerate <-> 3-Phosphoglycerate  (cytosol)

14. alpha-D-Glucose 1-epimerase (rxn01171), EC 5.1.3.3
   D-Glucose <-> beta-D-Glucose  (cytosol)

15. ATP:D-glucose 6-phosphotransferase (rxn01169), EC 2.7.1.1, 2.7.1.2
   ATP + beta-D-Glucose -> ADP + beta-D-Glucose 6-phosphate  (cytosol)

16. Protein-N(pai)-phosphohistidine:sugar N(pai)-phosphotransferase (rxn06231), EC 2.7.1.69
   D-Glucose + H+ + Protein N-pros-phosphohistidine -> D-glucose-6-phosphate + Protein histidine  (cytosol)

17. Protein-N(pai)-phosphohistidine:sugar N(pai)-phosphotransferase (rxn06678), EC 2.7.1.69
   H+ + Salicin + Protein N-pros-phosphohistidine -> Salicin-6P + Protein histidine  (cytosol)

18. Salicin 6-phosphate glucohydrolase (rxn03482), EC 3.2.1.86
   H2O + Salicin-6P -> beta-D-Glucose 6-phosphate + Saligenin  (cytosol)

19. Protein-N(pai)-phosphohistidine:sugar N(pai)-phosphotransferase (rxn06860), EC 2.7.1.69
   H+ + Ursin + Protein N-pros-phosphohistidine -> Arbutin-6P + Protein histidine  (cytosol)

20. Arbutin 6-phosphate glucohydrolase (rxn03481), EC 3.2.1.86
   H2O + Arbutin-6P -> Quinol + beta-D-Glucose 6-phosphate  (cytosol)